abscisic acid degradation by glucosylation

Organism: Quercus suber
Source: CorkoakCyc enzyme list, placed on PMN pathways by enzyme name (computationally predicted pathway/genome database)

Identifier: PWY-5272
Synonyms: abscisic acid inactivation; abscisic acid degradation II; ABA conjugation pathway; abscisic acid conjugation pathway
Pathway class: Abscisic Acid Degradation; Metabolite Interconversion
Linked pathways: 2-cis-abscisate -> abscisic acid biosynthesis
Expected taxonomic range: Embryophyta
Evidence in the reference record: author statement, experimental
References: PMID 15862093, 12114582

Summary (from the reference record of this pathway):
General Information: The plant hormone abscisic acid (ABA) is involved in the regulation of several crucial physiological and developmental processes in plants, as well as in the adaptative responses to environmental stresses. The regulation of these processes hinges on the size of the bioactive ABA pool. This pool is thought to be maintained through a finely tuned equilibrium between ABA biosynthesis and catabolism. Among the ABA catabolic pathways, the 8'-hydroxylation pathway leading to the formation of phaseic acid (PA) appears to be the major regulation point. Another important ABA catabolic route operates through the conjugation of ABA (or its hydroxylated derivatives such as PA) with glucose. One of the most widespread conjugates is β-D-glucopyranosyl abscisate (ABA-GE) [PMID 16662451]. ABA conjugates are thought to be physiologically inactive and to accumulate in vacuoles as the plant matures [PMID 16664479]. Recently, however, ABA-GE was postulated to be involved in the long-distance transport of ABA through the vascular system [PMID 11741037]. About this pathway: The glucosylation of ABA to form ABA-GE has been shown to be catalyzed by a number of glucosyltransferases from Adzuki bean and Arabidopsis thaliana [PMID 12114582]. These enzymes require UDP-glucose as substrate for the reaction. They tend to be able to use a variety of substrates such as indole-3-acetate or trans-cinnamate. The existence of a β-glucosidase able to catalyze the release of ABA from ABA-GE has been reported in crude extracts of barley leaves, more specifically in the intercellular washing fluid [PMID 10948220].

Reactions in order:
1. UDP-α-D-glucose + 2-cis-abscisate => β-D-glucopyranosyl abscisate + UDP (EC 2.4.1.263; RXN-8155)
   enzyme: abscisic acid glucosyltransferase, encoded by LOC111991668, LOC111992134, LOC111992187
   follows step 2
2. β-D-glucopyranosyl abscisate + H2O => 2-cis-abscisate + D-glucopyranose + H+ (EC 3.2.1.175; RXN-11469)
   no enzyme is linked to this step in the database

Genes (3): LOC111991668, LOC111992134, LOC111992187
